RNA processing > spliceosome-mediated pre-mRNA splicing > U12-type minor spliceosome > U11/U12 snRNP complex > component *(U11/U12-20K)
Solanum tuberosum, MapMan bin assignment (Mercator4 v7, UniTato)

Identifier: 15.1.2.2.1
Parent bin: RNA processing > spliceosome-mediated pre-mRNA splicing > U12-type minor spliceosome > U11/U12 snRNP complex

Genes assigned to this bin (1):
- Soltu.DM.01G040730
